# RNA processing > pre-mRNA splicing > spliceosome-associated non-snRNP MOS4-associated complex (MAC) > associated components > component ISY1/MAC8

Organism: Selaginella moellendorffii
Source: MapMan bin assignment (PLAZA 5.0)

Genes assigned to this bin (2):
- SMO134G0084
- SMO274G0029

Identifier: 16.2.5.2.4
Parent bin: RNA processing > pre-mRNA splicing > spliceosome-associated non-snRNP MOS4-associated complex (MAC) > associated components
